A KEGG organism pathway
Organism: Tepidanaerobacter acetatoxydans Re1 (Prokaryotes > Bacteria > Clostridia > Tepidanaerobacter)
Genes are placed on KEGG's reference pathway by orthology. The organism may not use every step.

Reactions:
  myo-Inositol <=> 2,4,6/3,5-Pentahydroxycyclohexanone. myo-Inositol + NAD+ <=> 2,4,6/3,5-Pentahydroxycyclohexanone + NADH + H+ (R01183, EC 1.1.1.18). Catalysed by myo-inositol 2-dehydrogenase / D-chiro-inositol 1-dehydrogenase: yrbE (TepiRe1_0711).
  5-Deoxy-D-glucuronate <=> 2-Deoxy-5-keto-D-gluconic acid (R08503, EC 5.3.1.30). Catalysed by 5-deoxy-glucuronate isomerase: TepiRe1_1706, TepiRe1_1879, TepiRe1_1965.
  Glycerone phosphate => D-Glyceraldehyde 3-phosphate. D-Glyceraldehyde 3-phosphate <=> Glycerone phosphate (R01015, EC 5.3.1.1). Catalysed by triosephosphate isomerase (TIM): tpiA (TepiRe1_2127).
  2,4,6/3,5-Pentahydroxycyclohexanone => 3-Dehydro-scyllo-inosose. 2,4,6/3,5-Pentahydroxycyclohexanone + NAD+ <=> 3-Dehydro-scyllo-inosose + NADH + H+ (R11770, EC 1.1.1.-). Catalysed by scyllo-inosose 3-dehydrogenase: TepiRe1_0708.
  1D-chiro-Inositol <=> 1-Keto-D-chiro-inositol. 1D-chiro-Inositol + NAD+ <=> 1-Keto-D-chiro-inositol + NADH + H+ (R09951, EC 1.1.1.369). Catalysed by myo-inositol 2-dehydrogenase / D-chiro-inositol 1-dehydrogenase: yrbE.
  scyllo-Inositol <=> 2,4,6/3,5-Pentahydroxycyclohexanone. scyllo-Inositol + NADP+ <=> 2,4,6/3,5-Pentahydroxycyclohexanone + NADPH + H+ (R09954, EC 1.1.1.-). Catalysed by scyllo-inositol 2-dehydrogenase (NADP+): yulF (TepiRe1_0596).

Compounds on the reference map, across all species:
Acetyl-CoA; D-Glucose 6-phosphate; Glycerone phosphate; D-Glyceraldehyde 3-phosphate; myo-Inositol; D-Glucuronate; 3-Oxopropanoate; D-Tagaturonate; 1,2-Diacyl-sn-glycerol; 2,4,6/3,5-Pentahydroxycyclohexanone; Inositol 1-phosphate; 1-Phosphatidyl-D-myo-inositol; Phytic acid; 1D-myo-Inositol 1,4-bisphosphate; 1D-myo-Inositol 1,3,4-trisphosphate; D-myo-Inositol 1,4,5-trisphosphate; 1D-myo-Inositol 1,3,4,5-tetrakisphosphate; 1-Phosphatidyl-1D-myo-inositol 4-phosphate; 1D-myo-Inositol 1,3,4,5,6-pentakisphosphate; myo-Inositol 4-phosphate; D-Bornesitol; L-Bornesitol; 1D-myo-Inositol 3-phosphate; D-myo-Inositol 1,3-bisphosphate; D-myo-Inositol 3,4-bisphosphate; 3D-3,5/4-Trihydroxycyclohexane-1,2-dione; 1D-myo-Inositol 1,3,4,6-tetrakisphosphate; 1D-myo-Inositol 3,4,5,6-tetrakisphosphate; 1-Phosphatidyl-1D-myo-inositol 3-phosphate; D-myo-Inositol 1,2,4,5,6-pentakisphosphate; Inositol 1,2,3,5,6-pentakisphosphate; 1-Phosphatidyl-D-myo-inositol 4,5-bisphosphate; Phosphatidylinositol-3,4,5-trisphosphate; scyllo-Inositol; 2-Deoxy-5-keto-D-gluconic acid; 2-Deoxy-5-keto-D-gluconic acid 6-phosphate; 1-Phosphatidyl-1D-myo-inositol 3,4-bisphosphate; 1D-myo-Inositol 1,4,5,6-tetrakisphosphate; 1-Phosphatidyl-1D-myo-inositol 3,5-bisphosphate; 1-Phosphatidyl-1D-myo-inositol 5-phosphate; 5-Deoxy-D-glucuronate; CDP-1L-myo-inositol; Bis(1L-myo-inositol)-3,1'-phosphate 1-phosphate; 1D-chiro-Inositol; 1-Keto-D-chiro-inositol; 3-Dehydro-scyllo-inosose; 5-Dehydro-L-gluconate

This pathway is Inositol phosphate metabolism - Tepidanaerobacter acetatoxydans Re1.
KEGG pathway tae00562
Class: Metabolism > Carbohydrate metabolism

Related pathways:
  Glycolysis / Gluconeogenesis; Citrate cycle (TCA cycle); Pentose and glucuronate interconversions; Glycerophospholipid metabolism
